Organism: Thauera chlorobenzoica. Proteins placed by automatic annotation (unreviewed entries).

Sub-pathway: 3-deoxy-D-manno-octulosonate from D-ribulose 5-phosphate
Step 2 of 3: 3-deoxy-8-phosphooctulonate synthase (EC 2.5.1.55). Genes: kdsA (Tchl_2168, A0A1H5S1Q1)
  D-arabinose 5-phosphate + phosphoenolpyruvate + H2O = 3-deoxy-alpha-D-manno-2-octulosonate-8-phosphate + phosphate [RHEA:14053]

Pathway: 3-deoxy-D-manno-octulosonate biosynthesis (carbohydrate biosynthesis) in Thauera chlorobenzoica.
